(R,R)-butane-2,3-diol biosynthesis in Pedobacter lusitanus

Class: Polyol metabolism. Proteins placed by automatic annotation (unreviewed entries).

Sub-pathway: (R,R)-butane-2,3-diol from pyruvate
Step 2 of 3: acetolactate decarboxylase (EC 4.1.1.5). Genes: TH53_20520 (A0A0D0GM19)
  (2S)-2-acetolactate + H(+) = (R)-acetoin + CO2 [RHEA:21580]
